UDP-N-acetyl-alpha-D-glucosamine biosynthesis in Candidatus Cryosericum septentrionale

Class: Nucleotide-sugar biosynthesis. Proteins placed by automatic annotation (unreviewed entries).

Sub-pathway: UDP-N-acetyl-alpha-D-glucosamine from N-acetyl-alpha-D-glucosamine 1-phosphate
Step 1 of 1: UDP-N-acetylglucosamine diphosphorylase (EC 2.7.7.23); glucosamine-1-phosphate N-acetyltransferase (EC 2.3.1.157). Genes: glmU (SMC1_02000, A0A398E415)
  N-acetyl-alpha-D-glucosamine 1-phosphate + UTP + H(+) = UDP-N-acetyl-alpha-D-glucosamine + diphosphate [RHEA:13509]
  alpha-D-glucosamine 1-phosphate + acetyl-CoA = N-acetyl-alpha-D-glucosamine 1-phosphate + CoA + H(+) [RHEA:13725]
